Carbohydrate-active enzymes of one genome, by CAZy family (locus or protein name [GenBank protein]).
Glycoside Hydrolases (GH) in 33 proteins; GlycosylTransferases (GT) in 60 proteins; Carbohydrate Esterases (CE) in 14 proteins; Auxiliary Activitys (AA) in 3 proteins; Carbohydrate-Binding Modules (CBM) in 18 proteins

GH1 (2): EXW36_12525 (BglA) [QWH97328.1]; EXW36_18475 [QWH93472.1]
GH4 (1): EXW36_25605 (CelF) [QWH94795.1]
GH5 (1): EXW36_28155 [QWH97979.1]
GH13 (5): EXW36_19755 [QWH93719.1]; EXW36_03215 (TreC) [QWH95625.1]; EXW36_05895 [QWH96105.1]; EXW36_02090 [QWH95430.1]; EXW36_17220 (AmyS) [QWH93238.1]
GH14+CBM20 (1): EXW36_29930 [QWH98044.1]
GH18 (2): EXW36_17685 [QWH93326.1]; EXW36_18250 [QWH93432.1]
GH18+CBM2 (1): EXW36_02160 [QWH95444.1]
GH23 (3): EXW36_30140 [QWH98082.1]; EXW36_27510 [QWH97886.1]; EXW36_27500 [QWH97885.1]
GH25 (3): EXW36_18065 [QWH93397.1]; EXW36_28570 [QWH97728.1]; EXW36_11120 [QWH97087.1]
GH32 (1): EXW36_03960 [QWH95742.1]
GH73 (1): EXW36_08920 [QWH96673.1]
GH113 (1): EXW36_16025 [QWH93023.1]
GH126 (1): EXW36_25675 [QWH94809.1]
GH170 (3): EXW36_04285 [QWH95807.1]; EXW36_04115 [QWH95773.1]; EXW36_04145 [QWH95779.1]
GHnc (3): EXW36_09620 [QWH96805.1]; EXW36_26035 [QWH94878.1]; EXW36_28240 [QWH97991.1]
GT1 (5): EXW36_25920 (fragment) [QWH94856.1]; EXW36_10150 [QWH96904.1]; EXW36_25925 (fragment) [QWH94857.1]; EXW36_13465 [QWH92541.1]; EXW36_13960 [QWH92634.1]
GT2 (16): EXW36_26855 [QWH95035.1]; EXW36_29815 [QWH98024.1]; EXW36_06145 [QWH96155.1]; EXW36_28910 [QWH97781.1]; EXW36_26055 [QWH94881.1]; EXW36_25750 [QWH94824.1]; EXW36_26880 [QWH95040.1]; EXW36_28905 [QWH97780.1]; EXW36_30440 [QWH98272.1]; EXW36_04480 [QWH95844.1]; EXW36_26865 [QWH95037.1]; EXW36_04485 [QWH95845.1]; EXW36_26020 [QWH94875.1]; EXW36_26075 [QWH94885.1]; EXW36_08150 [QWH96533.1]; EXW36_06125 [QWH96151.1]
GT2+GT2 (2): EXW36_02455 [QWH97502.1]; EXW36_02440 [QWH95497.1]
GT4 (14): EXW36_25905 [QWH94853.1]; EXW36_23415 [QWH94414.1]; EXW36_26040 [QWH97667.1]; EXW36_26085 [QWH94887.1]; EXW36_30480 [QWH98278.1]; EXW36_26115 [QWH94893.1]; EXW36_30500 [QWH98282.1]; EXW36_25915 [QWH94855.1]; EXW36_26825 [QWH95030.1]; EXW36_26060 [QWH94882.1]; EXW36_08155 [QWH96534.1]; EXW36_26045 [QWH94879.1]; EXW36_26090 [QWH94888.1]; EXW36_07880 (BshA) [QWH96483.1]
GT5 (1): EXW36_24035 (GlgA) [QWH94531.1]
GT26 (1): EXW36_26820 [QWH95029.1]
GT28 (4): EXW36_20995 [QWH93954.1]; EXW36_19230 (MurG) [QWH93617.1]; EXW36_18405 [QWH93461.1]; EXW36_02475 [QWH95502.1]
GT32 (1): EXW36_26065 [QWH94883.1]
GT35 (1): EXW36_24030 (GlgP) [QWH94530.1]
GT51 (7): EXW36_12460 [QWH97317.1]; EXW36_11170 [QWH97097.1]; EXW36_07945 [QWH96495.1]; EXW36_07465 [QWH96405.1]; EXW36_05530 [QWH96036.1]; EXW36_26610 [QWH94989.1]; EXW36_02785 [QWH95544.1]
GT101 (1): EXW36_26025 [QWH94876.1]
GT119 (4): EXW36_19235 (SpovE) [QWH93618.1]; EXW36_19415 [QWH93651.1]; EXW36_20500 [QWH93860.1]; EXW36_06120 [QWH96150.1]
GT121 (1): EXW36_08145 [QWH96532.1]
GT122 (1): EXW36_26070 [QWH94884.1]
GTnc (1): EXW36_28875 (PseG) [QWH97774.1]
CE4 (12): EXW36_09005 [QWH96690.1]; EXW36_09580 [QWH96799.1]; EXW36_18700 [QWH93515.1]; EXW36_02355 (PdaA) [QWH95480.1]; EXW36_23800 [QWH94485.1]; EXW36_14635 [QWH92763.1]; EXW36_00870 (PdaB) [QWH95238.1]; EXW36_09630 [QWH96807.1]; EXW36_29605 [QWH98170.1]; EXW36_25580 [QWH94790.1]; EXW36_15565 [QWH92942.1]; EXW36_17735 (PdaB) [QWH93335.1]
CE9 (1): EXW36_19965 (NagA) [QWH97620.1]
CE14 (1): EXW36_07875 (Bshb1) [QWH96482.1]
AA10 (1): EXW36_14080 [QWH92657.1]
AA10+CBM5 (2): EXW36_13950 [QWH92632.1]; EXW36_12665 [QWH97351.1]
CBM13 (2): EXW36_29530 [QWH98156.1]; EXW36_12585 [QWH97337.1]
CBM34+GH13 (1): EXW36_19750 [QWH93718.1]
CBM41+CBM48+GH13 (1): EXW36_13030 (PulA) [QWH97421.1]
CBM48+GH13 (1): EXW36_24050 (GlgB) [QWH94534.1]
CBM50 (4): EXW36_21980 (SpoviD) [QWH94144.1]; EXW36_21820 (ExsA) [QWH94112.1]; EXW36_07620 [QWH96434.1]; EXW36_07585 [QWH96428.1]
CBM50+CBM50 (2): EXW36_18485 [QWH93474.1]; EXW36_27380 [QWH97865.1]
CBM68+CBM48+GH13 (1): EXW36_23135 (PulA) [QWH94358.1]

Together, these records describe Bacillus mycoides JAS15/1.